Pentose phosphate pathway in Penicillium vulpinum

Class: Carbohydrate degradation. Proteins placed by automatic annotation (unreviewed entries).

Sub-pathway: D-ribose 5-phosphate from D-ribulose 5-phosphate (non-oxidative stage)
Step 1 of 1: ribose-5-phosphate isomerase (EC 5.3.1.6). Genes: PENVUL_c088G01134 (A0A1V6R5I2)
  aldehydo-D-ribose 5-phosphate = D-ribulose 5-phosphate [RHEA:14657]

Sub-pathway: D-glyceraldehyde 3-phosphate and beta-D-fructose 6-phosphate from D-ribose 5-phosphate and D-xylulose 5-phosphate (non-oxidative stage)
Step 2 of 3: transaldolase (EC 2.2.1.2). Genes: PENVUL_c040G01168 (A0A1V6RL19), PENVUL_c016G01729 (A0A1V6RYU0), PENVUL_c001G09544 (A0A1V6SEA3)
  D-sedoheptulose 7-phosphate + D-glyceraldehyde 3-phosphate = D-erythrose 4-phosphate + beta-D-fructose 6-phosphate [RHEA:17053]

Sub-pathway: D-ribulose 5-phosphate from D-glucose 6-phosphate (oxidative stage)
Step 1 of 3: glucose-6-phosphate dehydrogenase (NADP(+)) (EC 1.1.1.49); glucose-6-phosphate dehydrogenase [NAD(P)(+)] (EC 1.1.1.363). Genes: PENVUL_c007G03777 (A0A1V6S606)
  D-glucose 6-phosphate + NADP(+) = 6-phospho-D-glucono-1,5-lactone + NADPH + H(+) [RHEA:15841]
Step 2 of 3: 6-phosphogluconolactonase (EC 3.1.1.31). Genes: PENVUL_c031G03541 (A0A1V6RSQ1)
  6-phospho-D-glucono-1,5-lactone + H2O = 6-phospho-D-gluconate + H(+) [RHEA:12556]
Step 3 of 3: phosphogluconate dehydrogenase (NADP(+)-dependent, decarboxylating) (EC 1.1.1.44). Genes: PENVUL_c022G05035 (A0A1V6RW07), PENVUL_c011G01835 (A0A1V6S2M9)
  6-phospho-D-gluconate + NADP(+) = D-ribulose 5-phosphate + CO2 + NADPH [RHEA:10116]

Sub-pathway: D-xylulose 5-phosphate from D-ribulose 5-phosphate (non-oxidative stage)
Step 1 of 1: ribulose-phosphate 3-epimerase (EC 5.1.3.1). Genes: PENVUL_c063G07537 (A0A1V6REL5)
  D-ribulose 5-phosphate = D-xylulose 5-phosphate [RHEA:13677]
